Butanoate metabolism - Capsulimonas corticalis
KEGG pathway ccot00650
Organism: Capsulimonas corticalis (Prokaryotes > Bacteria > Armatimonadota > Capsulimonas)
The steps and any description are KEGG's general ones. This genome's genes are matched to them by orthology.
Class: Metabolism > Carbohydrate metabolism

Reactions:
  Propan-2-ol <=> Acetone. Propan-2-ol + NAD+ <=> Acetone + NADH + H+ (R10703, EC 1.1.1.-). Catalysed by alcohol dehydrogenase: CCAX7_41660.
  Succinate <=> Fumarate. Quinone + Succinate <=> Hydroquinone + Fumarate (R02164, EC 1.3.5.1). Catalysed by succinate dehydrogenase flavoprotein subunit: sdhA (CCAX7_47530); succinate dehydrogenase iron-sulfur subunit: sdhB (CCAX7_47520); succinate dehydrogenase cytochrome b subunit: CCAX7_47540.
  Pyruvate => (S)-2-Acetolactate. (S)-2-Acetolactate + CO2 <=> 2 Pyruvate (R00226, EC 2.2.1.6). Catalysed by acetolactate synthase I/II/III large subunit: ilvB (CCAX7_34980); acetolactate synthase I/III small subunit: CCAX7_34990.
